Organism: Jannaschia aquimarina. Proteins placed by automatic annotation (unreviewed entries).

Sub-pathway: GMP from XMP (L-Gln route)
Step 1 of 1: GMP synthase (glutamine-hydrolyzing) (EC 6.3.5.2). Genes: guaA_1 (jaqu_00360, A0A0D1DDY8)
  XMP + L-glutamine + ATP + H2O = GMP + L-glutamate + AMP + diphosphate + 2 H(+) [RHEA:11680]

Pathway: GMP biosynthesis (purine metabolism) in Jannaschia aquimarina.
